Menaquinone biosynthesis in Lynx canadensis

Class: Quinol/quinone metabolism. Proteins placed by automatic annotation (unreviewed entries).

Member: 4-hydroxybenzoate polyprenyltransferase (EC 2.5.1.39). Genes: UBIAD1 (A0A667J6B8)
  menadiol + (2E,6E,10E)-geranylgeranyl diphosphate = menaquinol-4 + diphosphate [RHEA:74083]
  all-trans-decaprenyl diphosphate + 4-hydroxybenzoate = 4-hydroxy-3-(all-trans-decaprenyl)benzoate + diphosphate [RHEA:44564]
